Nitrogen metabolism - Fenollaria massiliensis
KEGG pathway fms00910
Organism: Fenollaria massiliensis (Prokaryotes > Bacteria > Clostridia > Fenollaria)
Derived from the reference map by orthology, which does not show that the pathway is active here.
Only part of this genome's gene assignments is listed here.
Class: Metabolism > Energy metabolism

## Reactions
  Carbamoyl phosphate => Carbamate. ATP + Carbamate <=> ADP + Carbamoyl phosphate (R01395, EC 2.7.2.2). Catalysed by carbamate kinase: arcC (M1R53_06850).
  L-Glutamate <=> Ammonia. L-Glutamate + NADP+ + H2O <=> 2-Oxoglutarate + Ammonia + NADPH + H+ (R00248, EC 1.4.1.13). Catalysed by glutamate synthase (NADPH) small chain: gltA (M1R53_03955).
  L-Glutamine => L-Glutamate. 2 L-Glutamate + NADP+ <=> L-Glutamine + 2-Oxoglutarate + NADPH + H+ (R00114, EC 1.4.1.13). Catalysed by glutamate synthase (NADPH) small chain: gltA.
  Hydroxylamine => Ammonia. Ammonia + NAD+ + H2O <=> Hydroxylamine + NADH + H+ (R00143, EC 1.7.99.1). Catalysed by hydroxylamine reductase: hcp (M1R53_00735).
